Organism: Ziziphus jujuba. Proteins placed by automatic annotation (unreviewed entries).

Other members. Genes: LOC107428611 (A0A6P4AZ66)

Pathway: C4 acid pathway (photosynthesis) in Ziziphus jujuba.
